Glycine biosynthesis in Leucobacter massiliensis

Class: Amino-acid biosynthesis. Proteins placed by automatic annotation (unreviewed entries).

Sub-pathway: glycine from L-serine
Step 1 of 1: glycine hydroxymethyltransferase (EC 2.1.2.1). Genes: glyA (B4915_07070, A0A2S9QM37), glyA (B4915_10580, A0A2S9QNW5)
  (6R)-5,10-methylene-5,6,7,8-tetrahydrofolate + glycine + H2O = (6S)-5,6,7,8-tetrahydrofolate + L-serine [RHEA:15481]
